Protein homeostasis > autophagy > phagophore expansion > ATG12-ATG5-ATG16 conjugation system > regulatory factor (ATG16)
Carpinus fangiana, MapMan bin assignment (PLAZA 5.0)

Identifier: 19.3.3.3.3
Parent bin: Protein homeostasis > autophagy > phagophore expansion > ATG12-ATG5-ATG16 conjugation system

Genes assigned to this bin (1):
- Cfa009511
